Organism: Fischerella NIES-3754, genome GCF_001548455.1 (Cyanobacteriota); 5 of 8 orthologous groups of one pathway present.

- PdxB, 4-phosphoerythronate dehydrogenase (COG1052; EC 1.1.1.290): FIS3754_RS11795 (WP_062246992.1, 343 aa)
  4-phospho-D-erythronate + NAD(+) = (R)-3-hydroxy-2-oxo-4-phosphooxybutanoate + NADH + H(+)
- dxs, Deoxyxylulose-5-phosphate synthase (COG1154; EC 2.2.1.7): FIS3754_RS03990 (WP_062244001.1, 635 aa)
  D-glyceraldehyde 3-phosphate + pyruvate + H(+) = 1-deoxy-D-xylulose 5-phosphate + CO2
- pdxA, 4-hydroxy-L-threonine phosphate dehydrogenase PdxA (COG1995; EC 1.1.1.262): FIS3754_RS21720 (WP_062249725.1, 367 aa)
  4-(phosphooxy)-L-threonine + NAD(+) = 3-amino-2-oxopropyl phosphate + CO2 + NADH
- pdxJ, Pyridoxine 5'-phosphate synthase PdxJ (COG0854; EC 2.6.99.2): FIS3754_RS18725 (WP_062248797.1, 240 aa)
  3-amino-2-oxopropyl phosphate + 1-deoxy-D-xylulose 5-phosphate = pyridoxine 5'-phosphate + phosphate + 2 H2O + H(+)
- pdxH, Pyridoxine/pyridoxamine 5'-phosphate oxidase (COG0259; EC 1.4.3.5): FIS3754_RS16150 (WP_062248064.1, 214 aa)
  (1) pyridoxamine 5'-phosphate + O2 + H2O = pyridoxal 5'-phosphate + H2O2 + NH4(+). (2) pyridoxine 5'-phosphate + O2 = pyridoxal 5'-phosphate + H2O2
Not found in this genome: pdxK (COG2240), SNZ1 (COG0214), SNZ2 (COG0311)

Pathway or system: Pyridoxal phosphate biosynthesis.
